# Protein modification > phosphorylation > CK protein kinase superfamily > protein kinase (CKL)

Organism: Acer truncatum
Source: MapMan bin assignment (PLAZA 5.0)

Genes assigned to this bin (6):
- Atru.chr7.1417
- Atru.chr4.2042
- Atru.chr7.1624
- Atru.chr5.1736
- Atru.chr1.3790
- Atru.chr7.2122

Identifier: 18.4.4.1
Parent bin: Protein modification > phosphorylation > CK protein kinase superfamily
